7,8-dihydroneopterin triphosphate biosynthesis in Methylobacter tundripaludum

Class: Cofactor biosynthesis. Proteins placed by automatic annotation (unreviewed entries).

Sub-pathway: 7,8-dihydroneopterin triphosphate from GTP
Step 1 of 1: GTP cyclohydrolase I (EC 3.5.4.16). Genes: folE (B0F88_103132, A0A2S6H5D4)
  GTP + H2O = 7,8-dihydroneopterin 3'-triphosphate + formate + H(+) [RHEA:17473]
